Organism: Mycetocola miduiensis. Proteins placed by automatic annotation (unreviewed entries).

Sub-pathway: (S)-tetrahydrodipicolinate from L-aspartate
Step 1 of 4: aspartate kinase (EC 2.7.2.4). Genes: SAMN05216219_0185 (A0A1I4YF53)
  L-aspartate + ATP = 4-phospho-L-aspartate + ADP [RHEA:23776]
Step 2 of 4: aspartate-semialdehyde dehydrogenase (EC 1.2.1.11). Genes: asd (SAMN05216219_0184, A0A1I4YEZ1)
  L-aspartate 4-semialdehyde + phosphate + NADP(+) = 4-phospho-L-aspartate + NADPH + H(+) [RHEA:24284]
Step 3 of 4: 4-hydroxy-tetrahydrodipicolinate synthase (EC 4.3.3.7). Genes: dapA (SAMN05216219_1911, A0A1I5BIU7)
  L-aspartate 4-semialdehyde + pyruvate = (2S,4S)-4-hydroxy-2,3,4,5-tetrahydrodipicolinate + H2O + H(+) [RHEA:34171]

Sub-pathway: LL-2,6-diaminopimelate from (S)-tetrahydrodipicolinate (succinylase route)
Step 1 of 3: 2,3,4,5-tetrahydropyridine-2,6-dicarboxylate N-succinyltransferase (EC 2.3.1.117). Genes: dapD (SAMN05216219_2808, A0A1I5DBT7)
  (S)-2,3,4,5-tetrahydrodipicolinate + succinyl-CoA + H2O = (S)-2-succinylamino-6-oxoheptanedioate + CoA [RHEA:17325]

Sub-pathway: DL-2,6-diaminopimelate from LL-2,6-diaminopimelate
Step 1 of 1: diaminopimelate epimerase (EC 5.1.1.7). Genes: dapF (SAMN05216219_1900, A0A1I5BI41)
  (2S,6S)-2,6-diaminopimelate = meso-2,6-diaminopimelate [RHEA:15393]

Sub-pathway: L-lysine from DL-2,6-diaminopimelate
Step 1 of 1: diaminopimelate decarboxylase (EC 4.1.1.20). Genes: lysA (SAMN05216219_2062, A0A1I5BS39)
  meso-2,6-diaminopimelate + H(+) = L-lysine + CO2 [RHEA:15101]

Pathway: L-lysine biosynthesis via DAP pathway (amino-acid biosynthesis) in Mycetocola miduiensis.
